Polypeptide chain elongation in Melghirimyces algeriensis

Class: Protein biosynthesis. Proteins placed by automatic annotation (unreviewed entries).

Other members. Genes: efp (SAMN06264849_101414, A0A521AXL0)
